Organism: Tripterygium wilfordii
Source: MapMan bin assignment (PLAZA 5.0)

Genes assigned to this bin (4):
TWI09G0896 TWI15G0731 TWI73G0693 TWI81G0313

MapMan bin: Lipid metabolism > fatty acid biosynthesis > plastidial fatty acid synthase (ptFAS) system > ketoacyl-ACP synthase (ptKAS) activities > ketoacyl-ACP synthase I
Identifier: 5.1.4.2.1
Parent bin: Lipid metabolism > fatty acid biosynthesis > plastidial fatty acid synthase (ptFAS) system > ketoacyl-ACP synthase (ptKAS) activities
